Dimethylallyl diphosphate biosynthesis in Stomoxys calcitrans

Class: Isoprenoid biosynthesis. Proteins placed by automatic annotation (unreviewed entries).

Sub-pathway: dimethylallyl diphosphate from isopentenyl diphosphate
Step 1 of 1: isopentenyl-diphosphate Delta-isomerase (EC 5.3.3.2). Genes: 106083491 (A0A1I8PFF5)
  isopentenyl diphosphate = dimethylallyl diphosphate [RHEA:23284]
